Organism: Solanum lycopersicum
Source: TomatoCyc table of 20230103 (computationally predicted pathway/genome database)

Steps:
1. L-serine <=> D-serine (EC 5.1.1.10, 5.1.1.18)
   enzyme: serine racemase, encoded by Solyc08g008000.2, Solyc08g008010.4

Genes (2): Solyc08g008000, Solyc08g008010

This is the pathway serine racemization

Identifier: PWY-8140
Pathway class: Other Amino Acid Biosynthesis
Evidence in the reference record: experimental
